One subsystem of EMBL GEMs Chloroflexus aurantiacus J 10 fl, a genome-scale metabolic model of Chloroflexus aurantiacus J 10 fl: 17 reactions and 14 genes.
The model file names no subsystems; reactions are grouped by the subsystem or pathway that their identifiers have in BiGG, VMH, KEGG or MetaCyc, so a group may be only a fragment of its pathway.

1. Acetoacetate transport via proton symport
   Acetoacetate [extracellular space] + H+ [extracellular space] <=> Acetoacetate [cytosol] + H+ [cytosol]

2. Acetaldehyde reversible transport
   Acetaldehyde [extracellular space] <=> Acetaldehyde [cytosol]
   Genes: none (spontaneous)

3. CO2 transporter via diffusion
   CO2 [extracellular space] <=> CO2 [cytosol]
   Genes: none (spontaneous)

4. Deoxyribose transport via ABC system
   ATP [cytosol] + H2O [cytosol] + Deoxyribose [extracellular space] => ADP [cytosol] + H+ [cytosol] + Phosphate [cytosol] + Deoxyribose [cytosol]

5. Ethanolamine transport via diffusion  extracellular
   Ethanolamine [extracellular space] <=> Ethanolamine [cytosol]

6. Glyceraldehyde facilitated diffusion
   D-Glyceraldehyde [extracellular space] <=> D-Glyceraldehyde [cytosol]
   Genes: YP_001636872.1

7. Glycerol transport via channel
   Glycerol [cytosol] <=> Glycerol [extracellular space]
   Genes: YP_001636872.1

8. H2O transport via diffusion
   H2O [extracellular space] <=> H2O [cytosol]
   Genes: none (spontaneous)

9. H2St
   Hydrogen sulfide [extracellular space] <=> Hydrogen sulfide [cytosol]
   Genes: none (spontaneous)

10. Potassium reversible transport  via proton symport
   H+ [extracellular space] + Potassium [extracellular space] => H+ [cytosol] + Potassium [cytosol]
   Genes: YP_001633849.1

11. Sodium proton antiporter  HNA is 11
   Sodium [cytosol] + H+ [extracellular space] => H+ [cytosol] + Sodium [extracellular space]
   Genes: YP_001634185.1 or YP_001635811.1 or YP_001635812.1 or YP_001635813.1 or YP_001635814.1 or YP_001635815.1 or YP_001635816.1 or YP_001635817.1 or YP_001637186.1

12. Ammonia reversible transport
   Ammonium [extracellular space] <=> Ammonium [cytosol]
   Genes: YP_001634623.1 (can also be spontaneous)

13. O2 transport  diffusion
   O2 [extracellular space] <=> O2 [cytosol]
   Genes: none (spontaneous)

14. SO4t4 2
   2 Sodium [extracellular space] + Sulfate [extracellular space] => 2 Sodium [cytosol] + Sulfate [cytosol]
   Genes: YP_001636320.1

15. Spermidine transport out via proton antiport
   Spermidine [cytosol] + H+ [extracellular space] => H+ [cytosol] + Spermidine [extracellular space]
   Genes: YP_001635190.1

16. Thiamine transport in via proton symport
   H+ [extracellular space] + Thiamin [extracellular space] => H+ [cytosol] + Thiamin [cytosol]

17. Urea transport via facilitate diffusion
   Urea [extracellular space] <=> Urea [cytosol]
   Genes: YP_001636872.1

Genes: YP_001636872.1, YP_001633849.1, YP_001634185.1, YP_001635811.1, YP_001635812.1, YP_001635813.1, YP_001635814.1, YP_001635815.1, YP_001635816.1, YP_001635817.1, YP_001637186.1, YP_001634623.1, YP_001636320.1, YP_001635190.1

Subsystem: Transport, extracellular